EMBL GEMs Novosphingobium malaysiense MUSC 273: Histidine metabolism
Organism: Novosphingobium malaysiense MUSC 273
14 reactions and 17 genes.
The model file names no subsystems; reactions are grouped by the subsystem or pathway that their identifiers have in BiGG, VMH, KEGG or MetaCyc, so a group may be only a fragment of its pathway.

reaction | equation | compartment | EC | gene rule | PMID
Histidinol-phosphatase | H2O + L-Histidinol phosphate => L-Histidinol + Phosphate | cytosol | 3.1.3.15 | WP_039282975.1 or WP_039287583.1 | -
Histidinol dehydrogenase | H2O + L-Histidinol + 2 Nicotinamide adenine dinucleotide => 3 H+ + L-Histidine + 2 Nicotinamide adenine dinucleotide - reduced | cytosol | 1.1.1.23 | WP_039283639.1 | -
Histidase r | L-Histidine => Ammonium + Urocanate | cytosol | 4.3.1.3 | WP_039286033.1 | -
Urocanase | H2O + Urocanate => 4-Imidazolone-5-propanoate | cytosol | 4.2.1.49 | WP_039286038.1 | -
Imidazolonepropionase | H2O + 4-Imidazolone-5-propanoate => H+ + N-Formimidoyl-L-glutamate | cytosol | 3.5.2.7 | WP_039280579.1 or WP_039286030.1 | -
FORGLUIH | 2 H+ + H2O + N-Formimidoyl-L-glutamate => Ammonia + N-Formyl-L-glutamate | cytosol | 3.5.3.13 | WP_039286025.1 | -
N-Formyl-L-glutamate amidohydrolase | H2O + N-Formyl-L-glutamate => Formate + L-Glutamate + 2 H+ | cytosol | 3.5.1.68 | WP_039286035.1 | -
Phosphoribosylpyrophosphate synthetase | ATP + Alpha-D-Ribose 5-phosphate <=> AMP + H+ + 5-Phospho-alpha-D-ribose 1-diphosphate | cytosol | 2.7.6.1 | WP_039280696.1 or WP_052223130.1 | -
ATP phosphoribosyltransferase | ATP + 5-Phospho-alpha-D-ribose 1-diphosphate => Diphosphate + 1-(5-Phosphoribosyl)-ATP | cytosol | 2.4.2.17 | WP_039283636.1 | -
Phosphoribosyl-ATP pyrophosphatase | H2O + 1-(5-Phosphoribosyl)-ATP => H+ + Diphosphate + 1-(5-Phosphoribosyl)-AMP | cytosol | 3.6.1.31 | WP_039287571.1 | -
Phosphoribosyl-AMP cyclohydrolase | H2O + 1-(5-Phosphoribosyl)-AMP => 1-(5-Phosphoribosyl)-5-[(5-phosphoribosylamino)methylideneamino]imidazole-4-carboxamide | cytosol | 3.5.4.19 | WP_039283247.1 or WP_039287571.1 | -
1-(5-phosphoribosyl)-5-[(5-phosphoribosylamino)methylideneamino)imidazole-4-carboxamide isomerase | 1-(5-Phosphoribosyl)-5-[(5-phosphoribosylamino)methylideneamino]imidazole-4-carboxamide <=> 5-[(5-phospho-1-deoxyribulos-1-ylamino)methylideneamino]-1-(5-phosphoribosyl)imidazole-4-carboxamide | cytosol | 5.3.1.16 | WP_039287578.1 | -
Imidazole-glycerol-3-phosphate synthase | L-Glutamine + 5-[(5-phospho-1-deoxyribulos-1-ylamino)methylideneamino]-1-(5-phosphoribosyl)imidazole-4-carboxamide => 5-Amino-1-(5-Phospho-D-ribosyl)imidazole-4-carboxamide + D-erythro-1-(Imidazol-4-yl)glycerol 3-phosphate + L-Glutamate + H+ | cytosol | 4.1.3.- | WP_039287574.1 or (WP_039287574.1 and WP_039287580.1) | -
Imidazoleglycerol-phosphate dehydratase | D-erythro-1-(Imidazol-4-yl)glycerol 3-phosphate => H2O + 3-(Imidazol-4-yl)-2-oxopropyl phosphate | cytosol | 4.2.1.19 | WP_039287583.1 | -

Genes: WP_039283636.1, WP_039286025.1, WP_039286033.1, WP_039283639.1, WP_039282975.1, WP_039287583.1, WP_039287574.1, WP_039287580.1, WP_039280579.1, WP_039286030.1, WP_039286035.1, WP_039283247.1, WP_039287571.1, WP_039287578.1, WP_039280696.1, WP_052223130.1, WP_039286038.1